L-methionine biosynthesis via salvage pathway in Aquipseudomonas ullengensis

Class: Amino-acid biosynthesis. Proteins placed by automatic annotation (unreviewed entries).

Sub-pathway: L-methionine from S-methyl-5-thio-alpha-D-ribose 1-phosphate
Step 1 of 6: S-methyl-5-thioribose-1-phosphate isomerase (EC 5.3.1.23). Genes: mtnA (H3H51_08100, A0A7W4LKU3)
  5-(methylsulfanyl)-alpha-D-ribose 1-phosphate = 5-(methylsulfanyl)-D-ribulose 1-phosphate [RHEA:19989]
  5-deoxy-alpha-D-ribose 1-phosphate = 5-deoxy-D-ribulose 1-phosphate [RHEA:61296]
Step 2 of 6: methylthioribulose 1-phosphate dehydratase (EC 4.2.1.109). Genes: mtnB (H3H51_14415, A0A7W4LN38)
  5-(methylsulfanyl)-D-ribulose 1-phosphate = 5-methylsulfanyl-2,3-dioxopentyl phosphate + H2O [RHEA:15549]
Step 3 of 6: acireductone synthase (EC 3.1.3.77). Genes: mtnC (H3H51_14405, A0A7W4LN46)
  5-methylsulfanyl-2,3-dioxopentyl phosphate + H2O = 1,2-dihydroxy-5-(methylsulfanyl)pent-1-en-3-one + phosphate [RHEA:21700]
Step 5 of 6: acireductone dioxygenase (Fe(2+)-requiring) (EC 1.13.11.54); acireductone dioxygenase (Ni(2+)-requiring) (EC 1.13.11.53). Genes: mtnD (H3H51_14410, A0A7W4LNA6)
  1,2-dihydroxy-5-(methylsulfanyl)pent-1-en-3-one + O2 = 4-methylsulfanyl-2-oxobutanoate + formate + 2 H(+) [RHEA:24504]
  1,2-dihydroxy-5-(methylsulfanyl)pent-1-en-3-one + O2 = 3-(methylsulfanyl)propanoate + CO + formate + 2 H(+) [RHEA:14161]
